Phosphatidylserine synthase 2 (PhosphatidylSerine SYnthase, pssy-1, UniProt Q09643)

Organism: Caenorhabditis elegans

Reactions catalysed:
PE(16:0/16:0) => PS(16:0/16:0)